Target: Szt2
Organism: Rattus norvegicus (translated from human by orthology)
Evidence: text mining, prediction, high-throughput screens or automatic expansion of pathway diagrams; not curated as such by hand
Identifier: D3ZUQ8

Text-mined or predicted regulation:
- Transcription factors without a cited paper, each regulates transcription of Szt2: A0A8I5ZMQ8, Egr1 [PAZAR, DoRothEA confidence D]; A6JL60 [ENCODE-proximal]